D-erythroascorbate biosynthesis in Akanthomyces lecanii RCEF 1005

Class: Cofactor biosynthesis. Proteins placed by automatic annotation (unreviewed entries).

Sub-pathway: dehydro-D-arabinono-1,4-lactone from D-arabinose
Step 2 of 2: D-arabinono-1,4-lactone oxidase (EC 1.1.3.37). Genes: LEL_07283 (A0A168FK75)
  D-arabinono-1,4-lactone + O2 = dehydro-D-arabinono-1,4-lactone + H2O2 + H(+) [RHEA:23756]

Not placed at a step:
Other members. Genes: LEL_06392 (A0A162KLH3)
